5-phospho-alpha-D-ribose 1-diphosphate biosynthesis in Slackia exigua ATCC 700122

Class: Metabolic intermediate biosynthesis. Proteins placed by automatic annotation (unreviewed entries).

Sub-pathway: 5-phospho-alpha-D-ribose 1-diphosphate from D-ribose 5-phosphate (route I)
Step 1 of 1: ribose-phosphate diphosphokinase (EC 2.7.6.1). Genes: prs (HMPREF0762_01963, D0WJD6)
  D-ribose 5-phosphate + ATP = 5-phospho-alpha-D-ribose 1-diphosphate + AMP + H(+) [RHEA:15609]
